DNA replication in Phenylobacterium hankyongense

Class: Genetic information processing. Proteins placed by automatic annotation (unreviewed entries).

Member: ribonucleoside-diphosphate reductase (EC 1.17.4.1). Genes: DJ021_08650 (A0A328AXQ2), DJ021_08670 (A0A328B212)
  a 2'-deoxyribonucleoside 5'-diphosphate + [thioredoxin]-disulfide + H2O = a ribonucleoside 5'-diphosphate + [thioredoxin]-dithiol [RHEA:23252]
